Target: Snapc4
Organism: Mus musculus (translated from human by orthology)
Identifier: Q8BP86
Protein name: snRNA-activating protein complex subunit 4

Regulation collected from pathway and interaction resources:
- Binding partners, no direction known: Atg16l1 [SPIKE; PMID 20562859]; Brf2 [HINT, HPRD; PMID 36369505, 37165065, 12621023]; Pou2f1 [BioGRID, HINT, HPRD, Lit-BM-17; PMID 11856838, 11056176, 9418884]; Snapc1 [HINT, HPRD, IntAct; PMID 11056176, 33961781, 36369505, 36424526, 37165065]; Snapc2 [HINT, HPRD; PMID 11056176, 33961781, 9418884]; Snapc5 [HINT, HPRD, IntAct; PMID 11056176, 33961781, 36424526]; Tbp [HPRD, SPIKE; PMID 12621023, 16713569]